Organism: Aquilegia coerulea
Source: PlantRegMap
Method: promoter scan with the factor's binding motif, no further support

Genes with the motif in their promoter (216):
Aqcoe1G262200 Aqcoe1G210500 Aqcoe7G303700 Aqcoe5G272600 Aqcoe1G039500 Aqcoe6G077300 Aqcoe1G235700 Aqcoe7G304500 Aqcoe3G304400 Aqcoe3G106600 Aqcoe6G279700 Aqcoe5G122100 Aqcoe7G026400 Aqcoe1G490900 Aqcoe1G472400 Aqcoe3G232400 Aqcoe7G078300 Aqcoe3G106500 Aqcoe5G409700 Aqcoe3G121900 Aqcoe1G319000 Aqcoe4G100400 Aqcoe5G232100 Aqcoe5G061900 Aqcoe1G094500
Aqcoe6G131800 Aqcoe1G210900 Aqcoe2G101000 Aqcoe7G145900 Aqcoe1G330800 Aqcoe4G199900 Aqcoe3G289300 Aqcoe5G016900 Aqcoe5G416000 Aqcoe3G124700 Aqcoe5G205900 Aqcoe2G388200 Aqcoe6G171300 Aqcoe4G199800 Aqcoe4G141500 Aqcoe6G312900 Aqcoe7G128700 Aqcoe5G212600 Aqcoe3G308800 Aqcoe6G313800 Aqcoe7G158300 Aqcoe0018s0002 Aqcoe1G116600 Aqcoe4G102300 Aqcoe4G192500
Aqcoe3G192500 Aqcoe6G006900 Aqcoe2G276500 Aqcoe4G216500 Aqcoe4G033500 Aqcoe4G040700 Aqcoe1G241700 Aqcoe4G184100 Aqcoe5G293200 Aqcoe6G112800 Aqcoe3G277600 Aqcoe5G326500 Aqcoe2G382100 Aqcoe6G023900 Aqcoe1G044600 Aqcoe2G043100 Aqcoe5G413500 Aqcoe3G289000 Aqcoe2G058400 Aqcoe7G111300 Aqcoe3G061900 Aqcoe4G246400 Aqcoe3G216300 Aqcoe7G380800 Aqcoe2G023400
Aqcoe1G097200 Aqcoe7G338000 Aqcoe7G224400 Aqcoe3G015700 Aqcoe2G006900 Aqcoe5G100400 Aqcoe1G281000 Aqcoe2G240900 Aqcoe4G275800 Aqcoe1G246400 Aqcoe4G218400 Aqcoe3G431600 Aqcoe1G358000 Aqcoe5G037700 Aqcoe1G147300 Aqcoe6G271100 Aqcoe2G098800 Aqcoe2G352100 Aqcoe2G020500 Aqcoe1G184500 Aqcoe7G409600 Aqcoe3G398500 Aqcoe1G496500 Aqcoe1G116700 Aqcoe2G183300
Aqcoe2G220200 Aqcoe5G244100 Aqcoe3G369200 Aqcoe7G369600 Aqcoe7G166000 Aqcoe1G013700 Aqcoe3G175700 Aqcoe1G236900 Aqcoe2G362700 Aqcoe6G249300 Aqcoe6G272600 Aqcoe2G171300 Aqcoe1G042400 Aqcoe1G295800 Aqcoe2G329100 Aqcoe1G496600 Aqcoe4G189500 Aqcoe2G344500 Aqcoe3G112500 Aqcoe1G425200 Aqcoe7G418600 Aqcoe6G037900 Aqcoe2G090500 Aqcoe1G107900 Aqcoe4G012700
Aqcoe7G318000 Aqcoe2G202700 Aqcoe2G230100 Aqcoe2G412000 Aqcoe6G009400 Aqcoe5G318000 Aqcoe7G237300 Aqcoe1G235800 Aqcoe1G396200 Aqcoe3G351800 Aqcoe3G061200 Aqcoe5G194100 Aqcoe3G041700 Aqcoe6G206200 Aqcoe3G258600 Aqcoe1G319100 Aqcoe2G348100 Aqcoe6G132900 Aqcoe2G079500 Aqcoe1G042500 Aqcoe5G398200 Aqcoe5G031900 Aqcoe2G119100 Aqcoe7G371500 Aqcoe2G160100
Aqcoe6G112900 Aqcoe2G077900 Aqcoe4G199700 Aqcoe4G025200 Aqcoe3G253100 Aqcoe6G192100 Aqcoe4G287500 Aqcoe1G047700 Aqcoe5G127100 Aqcoe4G096600 Aqcoe2G035500 Aqcoe7G388500 Aqcoe6G007000 Aqcoe5G379800 Aqcoe7G038600 Aqcoe3G176900 Aqcoe7G174900 Aqcoe7G245800 Aqcoe5G378500 Aqcoe6G329200 Aqcoe1G355600 Aqcoe7G207600 Aqcoe6G241500 Aqcoe2G426200 Aqcoe3G223600
Aqcoe1G218600 Aqcoe5G098500 Aqcoe1G295100 Aqcoe1G358800 Aqcoe6G251500 Aqcoe5G165200 Aqcoe7G204600 Aqcoe1G213000 Aqcoe1G202900 Aqcoe7G190300 Aqcoe2G077300 Aqcoe1G128600 Aqcoe5G408100 Aqcoe1G211000 Aqcoe2G416900 Aqcoe3G059300 Aqcoe6G295700 Aqcoe4G034600 Aqcoe3G227600 Aqcoe3G001400 Aqcoe2G165000 Aqcoe7G299600 Aqcoe1G209200 Aqcoe3G078200 Aqcoe3G194900
Aqcoe1G341900 Aqcoe6G120500 Aqcoe1G314700 Aqcoe5G124400 Aqcoe4G060400 Aqcoe2G269100 Aqcoe4G039800 Aqcoe7G350200 Aqcoe3G324700 Aqcoe6G111100 Aqcoe4G188800 Aqcoe5G415900 Aqcoe4G192300 Aqcoe7G112300 Aqcoe4G071300 Aqcoe3G276100

Regulon: Aqcoe6G318600 targets
